EMBL GEMs Streptomyces oceani SCSIO 02100: genome-scale metabolic model of Streptomyces oceani SCSIO 02100
Built automatically with CarveMe from the RefSeq genome (Machado et al. 2018, PMID 30192979).

The model has 1664 reactions, 1195 metabolites and 889 genes. Metabolites by compartment: cytosol 808, periplasm 203, extracellular space 184.
The model file names no subsystems; reactions are grouped by the subsystem or pathway that their identifiers have in BiGG, VMH, KEGG or MetaCyc, so a group may be only a fragment of its pathway.

Subsystems (reactions, genes):
- Exchange and demand reactions: 186, 0
- Transport, Inner Membrane: 129, 55
- Cofactor and Prosthetic Group Biosynthesis: 118, 109
- Cell Envelope Biosynthesis: 114, 49
- Glycerophospholipid metabolism: 104, 20
- Alternate Carbon Metabolism: 91, 97
- Nucleotide Salvage Pathway: 85, 52
- Transport, Outer Membrane Porin: 82, 2
- Transport: 75, 74
- Membrane Lipid Metabolism: 51, 39
- Transport, extracellular: 35, 34
- Arginine and proline metabolism: 28, 36
- Reactions with no subsystem: 23, 17
- Purine and Pyrimidine Biosynthesis: 21, 29
- Inorganic Ion Transport and Metabolism: 21, 12
- Valine, leucine, and isoleucine metabolism: 20, 16
- Methionine Metabolism: 19, 14
- Glycolysis / Gluconeogenesis: 19, 30
- Tyrosine, Tryptophan, and Phenylalanine Metabolism: 17, 20
- Oxidative Phosphorylation: 17, 21
- Murein Recycling: 16, 9
- Histidine metabolism: 16, 18
- Transport, Outer Membrane: 15, 3
- Threonine and Lysine Metabolism: 13, 21
- Pyruvate metabolism: 12, 13
- Amino acids and related molecules: 12, 8
- Cysteine Metabolism: 12, 13
- Fatty Acid Metabolism: 12, 7
- Folate Metabolism: 12, 11
- Citric Acid Cycle: 11, 18
- Glycine and Serine Metabolism: 11, 20
- Murein Biosynthesis: 11, 5
- Vitamins and Cofactor Biosynthesis: 10, 8
- Pentose phosphate pathway: 10, 11
- Carbohydrates and related molecules: 9, 8
- Membrane Metabolism: 9, 5
- PHAs Metabolism: 8, 1
- Nitrogen metabolism: 8, 7
- Tyrosine metabolism: 7, 6
- Aromatic Compound degradation: 7, 4
- Anaplerotic Reactions: 7, 7
- Lipids: 6, 6
- Alanine and Aspartate Metabolism: 6, 10
- Lysine metabolism: 6, 8
- Valine, leucine and isoleucine degradation: 5, 4
- Central Metabolism: 5, 9
- TCA cycle: 4, 4
- Redox Metabolism: 4, 7
- Glycine, serine and threonine metabolism: 4, 2
- Polyprenyl Metabolism: 4, 1
- Pyrimidine metabolism: 4, 3
- Fatty acid synthesis: 4, 2
- Putative Transporters: 4, 1
- Galactose metabolism: 4, 2
- Glutamate metabolism: 4, 6
- Glycine, serine, alanine, and threonine metabolism: 4, 4
- Aromatic Acid Breakdown: 3, 2
- Fatty Acid Degradation: 3, 5
- Propanoate metabolism: 3, 8
- Butanoate metabolism: 3, 2
- Nucleotide Metabolism: 3, 3
- Amino Acid Metabolism: 3, 5
- Glycerolipid metabolism: 3, 4
- Methylglyoxal Metabolism: 3, 7
- 4 hydroxyphenylacetate catabolism: 3, 2
- Fatty acid activation: 3, 5
- Fructose and mannose metabolism: 3, 7
- Energy Metabolism: 3, 3
- Glyoxylate Metabolism: 3, 3
- Sulfur metabolism: 3, 2
- Glycolysis: 2, 2
- Nucleotides: 2, 3
- Purine synthesis: 2, 1
- Coenzymes and prosthetic groups: 2, 2
- Starch and sucrose metabolism: 2, 2
- Membrane bioenergetics: 2, 4
- Secondary transporters: 2, 0
- Folate biosynthesis: 2, 1
- Riboflavin metabolism: 2, 2
- Respiratory chain: 2, 3
- Glucan Metabolism: 2, 2
- Glyoxylate and dicarboxylate metabolism: 2, 4
- Channel-type facilitator: 2, 6
- Laminarine Metabolism: 2, 2
- Sugar Metabolism: 2, 1
- Biomass and maintenance functions: 2, 3
- Gluconeogenesis: 2, 3
- Xylan Metabolism: 2, 1
- Benzoate degradation: 1, 3
- Aminosugars metabolism: 1, 1
- Carbohydrate Metabolism: 1, 0
- Pyruvate Met: 1, 1
- IMP Biosynthesis: 1, 3
- Ubiquinone Biosynthesis: 1, 1
- Other Amino Acid Metabolism: 1, 1
- Transport, ABC system: 1, 3
- Alternate Carbon and Nitrogen source, Amines and Polyamines Metabolism: 1, 1
- UTP/CTP de novo Synthesis: 1, 1
- Phenylacetyl-CoA pathway: 1, 5
- Methane metabolism: 1, 2
- Wood Ljungadhl Pathway: 1, 1
- One carbon pool by folate: 1, 2
- Calvin cycle/Pentose phosphate pathway: 1, 0
- Terpenoid backbone biosynthesis: 1, 1
- Fatty acid elongation: 1, 2
- Inositol phosphate metabolism: 1, 1
- Inositol Metabolism: 1, 1
- NAD Metabolism: 1, 1
- Nicotinate and nicotinamide metabolism: 1, 1
- Purine metabolism: 1, 1
- Other: 1, 0
- Nitrite metabolism: 1, 1
- Phenylalanine metabolism: 1, 5
- Respiration: 1, 1
- CoA Biosynthesis: 1, 1
- Vitamin B6 metabolism: 1, 1
- Pyridoxine Metabolism: 1, 1
- ATP-driven transport: 1, 3
- Alternate Carbon source: 1, 0
- Cofactor Metabolism: 1, 1
- Cofactor and Prosthetic Group Metabolism: 1, 4
- Tryptophan metabolism: 1, 4
- Nucleotides and nucleic acids: 1, 0

Biomass reaction Biomass reaction: 0.000215957 10-Formyltetrahydrofolate + 0.497466 L-Alanine + 0.000215957 S-Adenosyl-L-methionine + 0.286451 L-Arginine + 0.233442 L-Asparagine + 0.233442 L-Aspartate + 52.4155 ATP + 0.00504062 Calcium + 0.00504062 Chloride + 0.000557809 Coenzyme A + 9.68419e-05 Co2+ + 0.129292 CTP + 0.000686609 Cu2+ + 0.0886878 L-Cysteine + 0.0253397 DATP + 0.0261638 DCTP + 0.0261638 DGTP + 0.0253397 DTTP + 0.000215957 Flavin adenine dinucleotide oxidized + 0.00650293 Fe2+ + 0.00756142 Fe3+ + 0.254849 L-Glutamine + 0.254849 L-Glutamate + 0.59329 Glycine + 0.208303 GTP + 47.0666 H2O + 0.0917461 L-Histidine + 0.281354 L-Isoleucine + 0.189029 Potassium + 0.436303 L-Leucine + 0.332324 L-Lysine + 0.148832 L-Methionine + 0.00840103 Magnesium + 0.000215957 5,10-Methylenetetrahydrofolate + 0.000669178 Mn2+ + 9.68419e-05 Menaquinol 8 + 0.00177318 Nicotinamide adenine dinucleotide + 0.000432883 Nicotinamide adenine dinucleotide phosphate + 0.179414 L-Phenylalanine + 0.214074 L-Proline + 0.000215957 Pyridoxal 5'-phosphate + 0.000215957 Riboflavin + 0.208977 L-Serine + 0.004201 Sulfate + 0.000215957 5,6,7,8-Tetrahydrofolate + 0.000215957 Thiamine diphosphate + 0.245675 L-Threonine + 0.0550478 L-Tryptophan + 0.133541 L-Tyrosine + 0.0968419 Undecaprenyl-diphospho-N-acetylmuramoyl-(N-acetylglucosamine)-L-ala-D-glu-meso-2,6-diaminopimeloyl-D-ala-D-ala + 0.139553 UTP + 0.409798 L-Valine + 0.000330231 Zinc => 52.2462 ADP + 52.2462 H+ + 52.242 Phosphate + 0.749462 Diphosphate